Organism: Elaeis guineensis
Source: MapMan bin assignment (PLAZA 5.0)

Genes assigned to this bin (2):
- p5.00_sc00169_p0019
- p5.00_sc00016_p0120

MapMan bin: RNA biosynthesis > DNA-dependent RNA polymerase (Pol) complexes > Pol I-V shared regulatory components > subunit 6
Identifier: 15.1.6.4
Parent bin: RNA biosynthesis > DNA-dependent RNA polymerase (Pol) complexes > Pol I-V shared regulatory components
